Pentose phosphate pathway in Thalassobius gelatinovorus CECT 4357
Subsystem of EMBL GEMs Thalassobius gelatinovorus CECT 4357, a genome-scale metabolic model of Thalassobius gelatinovorus CECT 4357. It holds 12 reactions and 12 genes.
The model file names no subsystems; reactions are grouped by the subsystem or pathway that their identifiers have in BiGG, VMH, KEGG or MetaCyc, so a group may be only a fragment of its pathway.

- Sedoheptulose 1,7-bisphosphate ⇌ Dihydroxyacetone phosphate + D-Erythrose 4-phosphate in the cytosol. Sedoheptulose 1,7-bisphosphate D-glyceraldehyde-3-phosphate-lyase (EC 4.1.2.13), encoded by WP_058261205.1 or WP_058261991.1.
- Glyceraldehyde 3-phosphate + Sedoheptulose 7-phosphate ⇌ D-Erythrose 4-phosphate + D-Fructose 6-phosphate in the cytosol. Transaldolase (EC 2.2.1.2), encoded by WP_058263789.1.
- D-Erythrose 4-phosphate + D-Xylulose 5-phosphate ⇌ D-Fructose 6-phosphate + Glyceraldehyde 3-phosphate in the cytosol. Transketolase (EC 2.2.1.1), encoded by WP_058261004.1 or WP_058261989.1.
- Alpha-D-Ribose 5-phosphate + D-Xylulose 5-phosphate ⇌ Glyceraldehyde 3-phosphate + Sedoheptulose 7-phosphate in the cytosol. Transketolase (EC 2.2.1.1), encoded by WP_058261004.1 or WP_058261989.1.
- D-Glucose 6-phosphate + NADP+ ⇌ 6-phospho-D-glucono-1,5-lactone + H+ + NADPH in the cytosol. Glucose 6-phosphate dehydrogenase (EC 1.1.1.49), encoded by WP_058261056.1.
- 6-phospho-D-glucono-1,5-lactone + H2O → 6-Phospho-D-gluconate + H+ in the cytosol. 6-phosphogluconolactonase (EC 3.1.1.31), encoded by WP_058261057.1.
- 6-Phospho-D-gluconate → 2-Dehydro-3-deoxy-D-gluconate 6-phosphate + H2O in the cytosol. 6-phosphogluconate dehydratase (EC 4.2.1.12), encoded by WP_058263258.1.
- 2-Dehydro-3-deoxy-D-gluconate 6-phosphate → Glyceraldehyde 3-phosphate + Pyruvate in the cytosol. 2-dehydro-3-deoxy-phosphogluconate aldolase (EC 4.1.2.55), encoded by WP_058263259.1.
- D-Glucose 6-phosphate ⇌ Beta D glucose 6 phosphate in the cytosol. Glucose 6 phosphate isomerase (EC 5.3.1.9), encoded by WP_058261058.1.
- NADP+ + Beta D glucose 6 phosphate → 6-phospho-D-glucono-1,5-lactone + H+ + NADPH in the cytosol. Beta-D-Glucose-6-phosphate NADP+ 1-oxoreductase (EC 1.1.1.49), encoded by WP_058261056.1.
- Alpha-D-Ribose 5-phosphate ⇌ D-Ribulose 5-phosphate in the cytosol. Ribose-5-phosphate isomerase (EC 5.3.1.6), encoded by WP_058262738.1.
- D-Ribulose 5-phosphate ⇌ D-Xylulose 5-phosphate in the cytosol. Ribulose 5-phosphate 3-epimerase (EC 5.1.3.1), encoded by WP_058261993.1.

Genes: WP_058263259.1, WP_058263258.1, WP_058261205.1, WP_058261991.1, WP_058261056.1, WP_058261058.1, WP_058261057.1, WP_058261993.1, WP_058262738.1, WP_058263789.1, WP_058261004.1, WP_058261989.1